Carbohydrate-active enzymes of one genome, by CAZy family (locus or protein name [GenBank protein]).
Glycoside Hydrolases (GH) in 50 proteins; GlycosylTransferases (GT) in 46 proteins; Carbohydrate Esterases (CE) in 6 proteins; Carbohydrate-Binding Modules (CBM) in 9 proteins

GH1
  FYA20_00085 [QEI82111.1]
  FYA20_06305 [QEI83240.1]
  FYA20_12235 [QEI84326.1]
  FYA20_07305 [QEI83424.1]
GH2
  FYA20_08940 (EbgA) [QEI83709.1]
  FYA20_18180 [QEI85413.1]
  FYA20_00365 (UidA) [QEI82162.1]
GH3
  FYA20_22245 (NagZ) [QEI86140.1]
  FYA20_03455 (BglX) [QEI82710.1]
GH4
  FYA20_14790 (MelA) [QEI84788.1]
GH8
  FYA20_11255 (BcsZ) [QEI84144.1]
GH13
  FYA20_23850 [QEI86434.1]
  FYA20_15420 (TreC) [QEI84907.1]
  FYA20_11470 (MalS) [QEI84182.1]
  FYA20_01880 (AmyA) [QEI82438.1]
GH23
  FYA20_07625 (MltC) [QEI86628.1]
  FYA20_23210 (EmtA) [QEI86322.1]
  FYA20_05355 (MltF) [QEI83071.1]
  FYA20_16395 (SltY) [QEI85089.1]
GH23+CBM50+CBM50
  FYA20_17530 (MltD) [QEI85300.1]
GH24
  FYA20_20540 [QEI85839.1]
  FYA20_22490 [QEI86187.1]
  FYA20_14200 [QEI84677.1]
GH25
  FYA20_03305 [QEI82683.1]
GH31
  FYA20_11905 (YicI) [QEI84266.1]
GH32
  FYA20_06610 [QEI83298.1]
GH33
  FYA20_19585 [QEI85668.1]
GH36
  FYA20_21555 [QEI86027.1]
GH37
  FYA20_23260 [QEI86331.1]
  FYA20_11195 (TreF) [QEI84132.1]
GH63
  FYA20_08960 [QEI83713.1]
GH65
  FYA20_23885 [QEI86441.1]
GH73
  FYA20_22120 (FlgJ) [QEI86115.1]
GH77
  FYA20_10585 (MalQ) [QEI84018.1]
GH102
  FYA20_06805 (MltA) [QEI83334.1]
GH103
  FYA20_06230 (MltB) [QEI83225.1]
GH104
  FYA20_22840 [QEI86254.1]
  FYA20_16150 [QEI85041.1]
GH108
  FYA20_05745 [QEI83138.1]
GH186
  FYA20_21960 (MdoG) [QEI86728.1]
  FYA20_24170 [QEI86488.1]
GHnc
  FYA20_24895 [QEI86790.1]
  FYA20_24980 [QEI86805.1]
  FYA20_11465 [QEI84181.1]
  FYA20_22195 (YceG) [QEI86130.1]
GT1
  FYA20_21685 (IroB) [QEI86049.1]
GT2
  FYA20_21485 (PgaC) [QEI86017.1]
  FYA20_21965 (MdoH) [QEI86085.1]
  FYA20_11710 [QEI84230.1]
  FYA20_07965 [QEI83528.1]
  FYA20_04050 (ArnC) [QEI82821.1]
  FYA20_03095 (WcaE) [QEI82644.1]
  FYA20_11675 (WaaH) [QEI84223.1]
  FYA20_03115 (WcaA) [QEI82648.1]
  FYA20_02975 [QEI82623.1]
  FYA20_18225 [QEI85420.1]
  FYA20_02585 [QEI82562.1]
  FYA20_11265 (BcsA) [QEI84146.1]
GT4
  FYA20_03105 (WcaC) [QEI82646.1]
  FYA20_02970 [QEI82622.1]
  FYA20_03040 (WcaL) [QEI82634.1]
  FYA20_03070 (WcaI) [QEI82640.1]
  FYA20_02990 [QEI82626.1]
  FYA20_11740 [QEI84236.1]
GT5
  FYA20_10690 (GlgA) [QEI84038.1]
GT8
  FYA20_11730 (WaaO) [QEI84234.1]
  FYA20_11715 [QEI84231.1]
  FYA20_11725 [QEI84233.1]
GT9
  FYA20_11695 (RfaF) [QEI84227.1]
  FYA20_11745 (RfaQ) [QEI84237.1]
  FYA20_11700 (RfaC) [QEI84228.1]
GT19
  FYA20_17380 (LpxB) [QEI85276.1]
GT20
  FYA20_01715 (OtsA) [QEI82411.1]
GT26
  FYA20_12590 (RffM) [QEI84388.1]
GT28
  FYA20_16905 (MurG) [QEI85183.1]
GT30
  FYA20_11750 [QEI84238.1]
GT35
  FYA20_10590 (MalP) [QEI84019.1]
  FYA20_10685 [QEI84037.1]
GT38
  FYA20_08235 [QEI83577.1]
GT51
  FYA20_10485 (MrcA) [QEI83999.1]
  FYA20_17220 (MrcB) [QEI85245.1]
  FYA20_09565 (MtgA) [QEI83828.1]
  FYA20_05190 (PbpC) [QEI83039.1]
GT56
  FYA20_12580 (RffT) [QEI84386.1]
GT83
  FYA20_04065 (ArnT) [QEI82824.1]
GT107+GT107
  FYA20_08225 [QEI83575.1]
GT119
  FYA20_16900 (FtsW) [QEI85182.1]
  FYA20_19400 (MrdB) [QEI85640.1]
GT120
  FYA20_12585 (WzyE) [QEI84387.1]
GT121
  FYA20_11705 [QEI84229.1]
GTnc
  FYA20_19070 (NrfB) [QEI85578.1]
CE4+GH153
  FYA20_21490 (PgaB) [QEI86018.1]
CE8
  FYA20_20030 [QEI85745.1]
CE9
  FYA20_19560 (NagA) [QEI85663.1]
  FYA20_09215 (NagA) [QEI83761.1]
CE11
  FYA20_16935 (LpxC) [QEI85189.1]
CEnc
  FYA20_15595 [QEI84939.1]
CBM5+CBM5+CBM5+CBM5+CBM5+GH18
  FYA20_10210 (ChiA) [QEI83946.1]
CBM34+GH13
  FYA20_18405 (MalZ) [QEI85453.1]
CBM48+GH13
  FYA20_10700 (GlgX) [QEI84040.1]
  FYA20_10705 (GlgB) [QEI84041.1]
CBM50
  FYA20_06035 (KbP) [QEI83191.1]
  FYA20_07120 [QEI83389.1]
  FYA20_01525 (MepM) [QEI82376.1]
  FYA20_06455 (NlpD) [QEI83270.1]

This is Escherichia coli O2:H6 PG20180057.